Organism: candidate division MSBL1 archaeon SCGC-AAA261D19. Proteins placed by automatic annotation (unreviewed entries).

Sub-pathway: sirohydrochlorin from precorrin-2
Step 1 of 1: precorrin-2 dehydrogenase (EC 1.3.1.76). Genes: AKJ43_01115 (A0A133V8B4)
  precorrin-2 + NAD(+) = sirohydrochlorin + NADH + 2 H(+) [RHEA:15613]

Pathway: siroheme biosynthesis (porphyrin-containing compound metabolism) in candidate division MSBL1 archaeon SCGC-AAA261D19.
